# Novobiocin biosynthesis - Alloacidobacterium dinghuense
KEGG pathway adin00401
Organism: Alloacidobacterium dinghuense (Prokaryotes > Bacteria > Acidobacteriota > Alloacidobacterium)
Derived from the reference map by orthology, which does not show that the pathway is active here.
Class: Metabolism > Biosynthesis of other secondary metabolites

## Reactions
L-Tyrosine <=> 3-(4-Hydroxyphenyl)pyruvate. L-Tyrosine + 2-Oxoglutarate <=> 3-(4-Hydroxyphenyl)pyruvate + L-Glutamate (R00734, EC 2.6.1.1, 2.6.1.9). Catalysed by aspartate aminotransferase: H7849_18395, H7849_01220; histidinol-phosphate aminotransferase: H7849_15815, hisC (H7849_18425), H7849_04905.
Prephenate => 3-(4-Hydroxyphenyl)pyruvate. Prephenate + NAD+ <=> 3-(4-Hydroxyphenyl)pyruvate + CO2 + NADH + H+ (R01728, EC 1.3.1.12). Catalysed by prephenate dehydrogenase: H7849_23715.
